Organism: Lachancea fermentati. Proteins placed by automatic annotation (unreviewed entries).

Member: gluconokinase (EC 2.7.1.12). Genes: LAFE_0H04434G (A0A1G4MJG8)
  D-gluconate + ATP = 6-phospho-D-gluconate + ADP + H(+) [RHEA:19433]

Pathway: D-gluconate degradation (carbohydrate acid metabolism) in Lachancea fermentati.
